Pathway: Xylene degradation - Aeromonas simiae
KEGG pathway asim00622
Organism: Aeromonas simiae (Prokaryotes > Bacteria > other Gammaproteobacteria > Aeromonas)
Projected from a reference pathway through KEGG orthologs, so not all of it need apply to this organism.
Class: Metabolism > Xenobiotics biodegradation and metabolism

Catechol meta-cleavage, catechol => acetyl-CoA / 4-methylcatechol => propanoyl-CoA (module M00569, complete in this genome)
1) Catechol => 2-Hydroxymuconate semialdehyde. Catechol + Oxygen <=> 2-Hydroxymuconate semialdehyde (R00816, EC 1.13.11.2). Catalysed by catechol 2,3-dioxygenase: FE240_03490.
2) 2-Hydroxymuconate semialdehyde => 2-Hydroxymuconate. 2-Hydroxymuconate semialdehyde + NAD+ + H2O <=> 2-Hydroxymuconate + NADH + H+ (R02762, EC 1.2.1.85). Catalysed by aminomuconate-semialdehyde/2-hydroxymuconate-6-semialdehyde dehydrogenase: FE240_03495.
3) 2-Hydroxymuconate <=> gamma-Oxalocrotonate (R03966, EC 5.3.2.6). Catalysed by 4-oxalocrotonate tautomerase: FE240_03480.
4) gamma-Oxalocrotonate => 2-Hydroxy-2,4-pentadienoate. gamma-Oxalocrotonate <=> 2-Hydroxy-2,4-pentadienoate + CO2 (R02602, EC 4.1.1.77). Catalysed by 2-oxo-3-hexenedioate decarboxylase: dmpH (FE240_03475).
5) 2-Hydroxy-2,4-pentadienoate => 4-Hydroxy-2-oxopentanoate. 2-Hydroxy-2,4-pentadienoate + H2O <=> 4-Hydroxy-2-oxopentanoate (R02601, EC 4.2.1.80). Catalysed by 2-oxopent-4-enoate/cis-2-oxohex-4-enoate hydratase: dmpE (FE240_03500).
6) 4-Hydroxy-2-oxopentanoate => Pyruvate + Acetaldehyde. Acetaldehyde + Pyruvate <=> 4-Hydroxy-2-oxopentanoate (R00750, EC 4.1.3.39). Catalysed by 4-hydroxy-2-oxovalerate/4-hydroxy-2-oxohexanoate aldolase: dmpG (FE240_03470).
7) Acetaldehyde <=> Acetyl-CoA. Acetaldehyde + CoA + NAD+ <=> Acetyl-CoA + NADH + H+ (R00228, EC 1.2.1.10). Catalysed by acetaldehyde/propanal dehydrogenase: FE240_03465.
8) New starting compound: 4-Methylcatechol => 2-Hydroxy-5-methyl-cis,cis-muconic semialdehyde. 4-Methylcatechol + Oxygen <=> 2-Hydroxy-5-methyl-cis,cis-muconic semialdehyde (R05295, EC 1.13.11.2). Catalysed by catechol 2,3-dioxygenase: FE240_03490.
9) 2-Hydroxy-5-methyl-cis,cis-muconic semialdehyde => 2-Hydroxy-5-methyl-cis,cis-muconate. 2-Hydroxy-5-methyl-cis,cis-muconic semialdehyde + NAD+ + H2O <=> 2-Hydroxy-5-methyl-cis,cis-muconate + NADH + H+ (R05353, EC 1.2.1.85). Catalysed by aminomuconate-semialdehyde/2-hydroxymuconate-6-semialdehyde dehydrogenase: FE240_03495.
10) 2-Hydroxy-5-methyl-cis,cis-muconate <=> 2-Oxo-5-methyl-cis-muconate (R05389, EC 5.3.2.6). Catalysed by 4-oxalocrotonate tautomerase: FE240_03480.
11) 2-Oxo-5-methyl-cis-muconate => 2-Hydroxy-cis-hex-2,4-dienoate. 2-Oxo-5-methyl-cis-muconate <=> 2-Hydroxy-cis-hex-2,4-dienoate + CO2 (R05374, EC 4.1.1.77). Catalysed by 2-oxo-3-hexenedioate decarboxylase: dmpH.
12) 2-Hydroxy-cis-hex-2,4-dienoate => 4-Hydroxy-2-oxohexanoic acid. 2-Hydroxy-cis-hex-2,4-dienoate + H2O <=> 4-Hydroxy-2-oxohexanoic acid (R05864, EC 4.2.1.132). Catalysed by 2-oxopent-4-enoate/cis-2-oxohex-4-enoate hydratase: dmpE.
13) 4-Hydroxy-2-oxohexanoic acid => Pyruvate + Propanal. Propanal + Pyruvate <=> 4-Hydroxy-2-oxohexanoic acid (R05298, EC 4.1.3.43). Catalysed by 4-hydroxy-2-oxovalerate/4-hydroxy-2-oxohexanoate aldolase: dmpG.
14) Propanal <=> Propanoyl-CoA. Propanal + NAD+ + CoA <=> Propanoyl-CoA + NADH + H+ (R09097, EC 1.2.1.87). Catalysed by acetaldehyde/propanal dehydrogenase: FE240_03465.

Benzoate degradation, benzoate => catechol / methylbenzoate => methylcatechol (module M00551, complete in this genome)
1) Benzoate => (1R,6S)-1,6-Dihydroxycyclohexa-2,4-diene-1-carboxylate. Benzoate + NADH + H+ + Oxygen <=> (1R,6S)-1,6-Dihydroxycyclohexa-2,4-diene-1-carboxylate + NAD+ (R05621, EC 1.14.12.10). Catalysed by benzoate/toluate 1,2-dioxygenase subunit alpha: FE240_08785; benzoate/toluate 1,2-dioxygenase subunit beta: benB (FE240_08790); benzoate/toluate 1,2-dioxygenase reductase component: FE240_08795.
2) (1R,6S)-1,6-Dihydroxycyclohexa-2,4-diene-1-carboxylate => Catechol. (1R,6S)-1,6-Dihydroxycyclohexa-2,4-diene-1-carboxylate + NAD+ <=> Catechol + NADH + CO2 + H+ (R00813, EC 1.3.1.25). Catalysed by dihydroxycyclohexadiene carboxylate dehydrogenase: FE240_08800.
3) New starting compound: Toluate => cis-1,2-Dihydroxy-4-methylcyclohexa-3,5-diene-1-carboxylate. Toluate + Oxygen + NADH + H+ <=> cis-1,2-Dihydroxy-4-methylcyclohexa-3,5-diene-1-carboxylate + NAD+ (R05290, EC 1.14.12.-). Catalysed by benzoate/toluate 1,2-dioxygenase subunit alpha: FE240_08785; benzoate/toluate 1,2-dioxygenase subunit beta: benB; benzoate/toluate 1,2-dioxygenase reductase component: FE240_08795.
4) cis-1,2-Dihydroxy-4-methylcyclohexa-3,5-diene-1-carboxylate => 4-Methylcatechol. cis-1,2-Dihydroxy-4-methylcyclohexa-3,5-diene-1-carboxylate + NAD+ <=> 4-Methylcatechol + CO2 + NADH + H+ (R05292, EC 1.3.1.67). Catalysed by dihydroxycyclohexadiene carboxylate dehydrogenase: FE240_08800.
5) New starting compound: o-Toluate => 1,2-Dihydroxy-6-methylcyclohexa-3,5-dienecarboxylate. o-Toluate + Oxygen + NADH + H+ <=> 1,2-Dihydroxy-6-methylcyclohexa-3,5-dienecarboxylate + NAD+ (R05428, EC 1.14.12.-). Catalysed by benzoate/toluate 1,2-dioxygenase subunit alpha: FE240_08785; benzoate/toluate 1,2-dioxygenase subunit beta: benB; benzoate/toluate 1,2-dioxygenase reductase component: FE240_08795.
6) 1,2-Dihydroxy-6-methylcyclohexa-3,5-dienecarboxylate => 2,3-Dihydroxytoluene. 1,2-Dihydroxy-6-methylcyclohexa-3,5-dienecarboxylate + NAD+ <=> 2,3-Dihydroxytoluene + NADH + CO2 + H+ (R05314, EC 1.3.1.68). Catalysed by dihydroxycyclohexadiene carboxylate dehydrogenase: FE240_08800.
7) New starting compound: m-Methylbenzoate => 1,6-Dihydroxy-5-methylcyclohexa-2,4-dienecarboxylate. m-Methylbenzoate + NADH + Oxygen + H+ <=> 1,6-Dihydroxy-5-methylcyclohexa-2,4-dienecarboxylate + NAD+ (R05665, EC 1.14.12.-). Catalysed by benzoate/toluate 1,2-dioxygenase subunit alpha: FE240_08785; benzoate/toluate 1,2-dioxygenase subunit beta: benB; benzoate/toluate 1,2-dioxygenase reductase component: FE240_08795.
8) 1,6-Dihydroxy-5-methylcyclohexa-2,4-dienecarboxylate => 2,3-Dihydroxytoluene. 1,6-Dihydroxy-5-methylcyclohexa-2,4-dienecarboxylate + NAD+ <=> 2,3-Dihydroxytoluene + CO2 + NADH + H+ (R05309, EC 1.3.1.-). Catalysed by dihydroxycyclohexadiene carboxylate dehydrogenase: FE240_08800.

Further reactions
Toluate => cis-1,2-Dihydroxy-4-methylcyclohexa-3,5-diene-1-carboxylate. Toluate + Oxygen + NADPH + H+ <=> cis-1,2-Dihydroxy-4-methylcyclohexa-3,5-diene-1-carboxylate + NADP+ (R05291, EC 1.14.12.-). Catalysed by benzoate/toluate 1,2-dioxygenase subunit alpha: FE240_08785; benzoate/toluate 1,2-dioxygenase subunit beta: benB; benzoate/toluate 1,2-dioxygenase reductase component: FE240_08795.
cis-1,2-Dihydroxy-4-methylcyclohexa-3,5-diene-1-carboxylate => 4-Methylcatechol. cis-1,2-Dihydroxy-4-methylcyclohexa-3,5-diene-1-carboxylate + NADP+ <=> 4-Methylcatechol + CO2 + NADPH + H+ (R05293, EC 1.3.1.67). Catalysed by dihydroxycyclohexadiene carboxylate dehydrogenase: FE240_08800.
2,3-Dihydroxytoluene => 2-Hydroxy-6-keto-2,4-heptadienoate. 2,3-Dihydroxytoluene + Oxygen <=> 2-Hydroxy-6-keto-2,4-heptadienoate (R04089, EC 1.13.11.2). Catalysed by catechol 2,3-dioxygenase: FE240_03490.

Modules complete in this genome
Benzoate degradation, benzoate => catechol / methylbenzoate => methylcatechol (M00551)
Catechol meta-cleavage, catechol => acetyl-CoA / 4-methylcatechol => propanoyl-CoA (M00569)
